RNA polymerase - Staphylococcus taiwanensis
KEGG pathway stas03020
Organism: Staphylococcus taiwanensis (Prokaryotes > Bacteria > Bacilli > Staphylococcus)
Derived from the reference map by orthology, which does not show that the pathway is active here.
Class: Genetic Information Processing > Transcription

Genes
  rpoB (HYI43_11050): DNA-directed RNA polymerase subunit beta [K03043; EC 2.7.7.6]
  rpoC (HYI43_11045): DNA-directed RNA polymerase subunit beta' [K03046; EC 2.7.7.6]
  HYI43_03920: DNA-directed RNA polymerase subunit alpha [K03040; EC 2.7.7.6]
  HYI43_07920: DNA-directed RNA polymerase subunit omega [K03060; EC 2.7.7.6]
  HYI43_04310: DNA-directed RNA polymerase subunit delta [K03048]
